L-serine biosynthesis in Tetragenococcus muriaticus 3MR10-3

Class: Amino-acid biosynthesis. Proteins placed by automatic annotation (unreviewed entries).

Sub-pathway: L-serine from 3-phospho-D-glycerate
Step 1 of 3: phosphoglycerate dehydrogenase (EC 1.1.1.95); 2-oxoglutarate reductase (EC 1.1.1.399). Genes: TMU3MR103_0315 (A0A091C950)
  (2R)-3-phosphoglycerate + NAD(+) = 3-phosphooxypyruvate + NADH + H(+) [RHEA:12641]
  (R)-2-hydroxyglutarate + NAD(+) = 2-oxoglutarate + NADH + H(+) [RHEA:49612]
Step 2 of 3: phosphoserine transaminase (EC 2.6.1.52). Genes: serC (TMU3MR103_0314, A0A091C4M2)
  O-phospho-L-serine + 2-oxoglutarate = 3-phosphooxypyruvate + L-glutamate [RHEA:14329]
  4-(phosphooxy)-L-threonine + 2-oxoglutarate = (R)-3-hydroxy-2-oxo-4-phosphooxybutanoate + L-glutamate [RHEA:16573]
